Organism: Marchantia polymorpha
Source: MapMan bin assignment (PLAZA 5.0)

Genes assigned to this bin (1):
- Mapoly0080s0051

MapMan bin: External stimuli response > pathogen > pattern-triggered immunity (PTI) network > fungal elicitor response > CERK1-LYK5 chitin receptor complex > component CERK1
Identifier: 26.9.1.2.1.2
Parent bin: External stimuli response > pathogen > pattern-triggered immunity (PTI) network > fungal elicitor response > CERK1-LYK5 chitin receptor complex
